Organism: Oryza glumaepatula
Source: PlantRegMap
Method: promoter scan with the factor's binding motif, no further support

Genes with the motif in their promoter (292):
EPlOGLuG00000000171, EPlOGLuG00000000212, EPlOGLuG00000000465, EPlOGLuG00000001002, EPlOGLuG00000001047, EPlOGLuG00000001123, EPlOGLuG00000001253, EPlOGLuG00000001291, EPlOGLuG00000001300, EPlOGLuG00000001863, EPlOGLuG00000002220, EPlOGLuG00000002222, EPlOGLuG00000002255, EPlOGLuG00000002276, EPlOGLuG00000002373, EPlOGLuG00000002546, EPlOGLuG00000002552, EPlOGLuG00000002786, EPlOGLuG00000003065, EPlOGLuG00000003143, EPlOGLuG00000003421, EPlOGLuG00000003450, EPlOGLuG00000003550, OGLUM01G00200, OGLUM01G00480,
OGLUM01G01290, OGLUM01G02670, OGLUM01G02940, OGLUM01G04020, OGLUM01G04030, OGLUM01G04210, OGLUM01G04800, OGLUM01G05210, OGLUM01G08030, OGLUM01G08430, OGLUM01G10290, OGLUM01G13950, OGLUM01G15990, OGLUM01G16000, OGLUM01G16560, OGLUM01G20460, OGLUM01G23920, OGLUM01G24390, OGLUM01G24510, OGLUM01G27050, OGLUM01G27180, OGLUM01G27830, OGLUM01G30030, OGLUM01G30160, OGLUM01G30520,
OGLUM01G33360, OGLUM01G35260, OGLUM01G35530, OGLUM01G36810, OGLUM01G36920, OGLUM01G37480, OGLUM01G39230, OGLUM01G40680, OGLUM01G49300, OGLUM01G49860, OGLUM02G04320, OGLUM02G04520, OGLUM02G08500, OGLUM02G08740, OGLUM02G11600, OGLUM02G12210, OGLUM02G13010, OGLUM02G17780, OGLUM02G18110, OGLUM02G18120, OGLUM02G20060, OGLUM02G21350, OGLUM02G22040, OGLUM02G24020, OGLUM02G25630,
OGLUM02G32330, OGLUM02G32430, OGLUM02G32490, OGLUM02G36680, OGLUM02G37040, OGLUM02G37050, OGLUM02G38250, OGLUM02G39220, OGLUM03G00820, OGLUM03G01060, OGLUM03G01690, OGLUM03G01960, OGLUM03G02530, OGLUM03G03320, OGLUM03G03360, OGLUM03G04230, OGLUM03G08120, OGLUM03G09110, OGLUM03G10360, OGLUM03G10500, OGLUM03G12880, OGLUM03G13270, OGLUM03G14950, OGLUM03G16780, OGLUM03G17960,
OGLUM03G18260, OGLUM03G18560, OGLUM03G18620, OGLUM03G20200, OGLUM03G21620, OGLUM03G23860, OGLUM03G26530, OGLUM03G26900, OGLUM03G28760, OGLUM03G30090, OGLUM03G33950, OGLUM03G34990, OGLUM03G35100, OGLUM03G35110, OGLUM03G35320, OGLUM03G35740, OGLUM03G35840, OGLUM03G39650, OGLUM03G39840, OGLUM04G02750, OGLUM04G03480, OGLUM04G03500, OGLUM04G05240, OGLUM04G07480, OGLUM04G11240,
OGLUM04G11270, OGLUM04G12890, OGLUM04G13300, OGLUM04G13430, OGLUM04G14920, OGLUM04G16990, OGLUM04G18770, OGLUM04G18920, OGLUM04G19630, OGLUM04G19640, OGLUM04G19800, OGLUM04G20150, OGLUM04G20590, OGLUM04G21640, OGLUM04G22090, OGLUM05G02490, OGLUM05G03460, OGLUM05G06000, OGLUM05G10020, OGLUM05G12490, OGLUM05G14210, OGLUM05G14740, OGLUM05G14940, OGLUM05G20510, OGLUM05G21740,
OGLUM05G24380, OGLUM05G25570, OGLUM05G27000, OGLUM05G27020, OGLUM05G28340, OGLUM05G28350, OGLUM05G28450, OGLUM05G28460, OGLUM05G28520, OGLUM06G04640, OGLUM06G06940, OGLUM06G08660, OGLUM06G08830, OGLUM06G10190, OGLUM06G11940, OGLUM06G12760, OGLUM06G14720, OGLUM06G14770, OGLUM06G15980, OGLUM06G18530, OGLUM06G18540, OGLUM06G21720, OGLUM06G25060, OGLUM06G25650, OGLUM06G25740,
OGLUM06G26530, OGLUM06G26540, OGLUM06G28370, OGLUM06G29070, OGLUM07G01450, OGLUM07G03250, OGLUM07G04170, OGLUM07G04400, OGLUM07G04770, OGLUM07G05090, OGLUM07G05420, OGLUM07G10090, OGLUM07G10740, OGLUM07G10810, OGLUM07G11540, OGLUM07G14020, OGLUM07G14320, OGLUM07G14330, OGLUM07G14340, OGLUM07G14350, OGLUM07G14920, OGLUM07G15150, OGLUM07G18300, OGLUM07G18930, OGLUM07G21590,
OGLUM07G21640, OGLUM07G22800, OGLUM07G23980, OGLUM07G25540, OGLUM07G26690, OGLUM07G27300, OGLUM08G01360, OGLUM08G01370, OGLUM08G03700, OGLUM08G05000, OGLUM08G09970, OGLUM08G09980, OGLUM08G10230, OGLUM08G12590, OGLUM08G12660, OGLUM08G13750, OGLUM08G14170, OGLUM08G19320, OGLUM08G21690, OGLUM08G23700, OGLUM08G24120, OGLUM09G00480, OGLUM09G00870, OGLUM09G01010, OGLUM09G01060,
OGLUM09G03590, OGLUM09G06320, OGLUM09G06400, OGLUM09G06660, OGLUM09G10510, OGLUM09G12650, OGLUM09G12830, OGLUM09G13580, OGLUM09G14220, OGLUM09G16290, OGLUM09G16300, OGLUM09G16890, OGLUM09G19120, OGLUM09G21010, OGLUM10G01250, OGLUM10G01940, OGLUM10G02740, OGLUM10G09290, OGLUM10G11140, OGLUM10G11880, OGLUM10G12090, OGLUM10G13090, OGLUM10G13210, OGLUM10G13230, OGLUM10G14770,
OGLUM10G15740, OGLUM10G16370, OGLUM10G16860, OGLUM10G16920, OGLUM10G19040, OGLUM11G00630, OGLUM11G01220, OGLUM11G02420, OGLUM11G04670, OGLUM11G07290, OGLUM11G08920, OGLUM11G09210, OGLUM11G10270, OGLUM11G10990, OGLUM11G11150, OGLUM11G12210, OGLUM11G13980, OGLUM11G14220, OGLUM11G14700, OGLUM11G15190, OGLUM11G15560, OGLUM11G16090, OGLUM11G19050, OGLUM11G19150, OGLUM11G19490,
OGLUM11G20150, OGLUM11G21560, OGLUM11G22470, OGLUM11G22810, OGLUM12G00110, OGLUM12G02120, OGLUM12G03700, OGLUM12G05160, OGLUM12G05170, OGLUM12G06160, OGLUM12G06500, OGLUM12G07350, OGLUM12G07740, OGLUM12G07780, OGLUM12G07880, OGLUM12G15440, OGLUM12G16810

Regulon: OGLUM06G14810 targets
